Pathway: Lysine degradation - Chlamydia serpentis
KEGG pathway csee00310
Organism: Chlamydia serpentis (Prokaryotes > Bacteria > Chlamydiota > Chlamydia)
The steps and any description are KEGG's general ones. This genome's genes are matched to them by orthology.
Class: Metabolism > Amino acid metabolism

[Reactions]
- [Dihydrolipoyllysine-residue succinyltransferase] S-glutaryldihydrolipoyllysine => Glutaryl-CoA. Glutaryl-CoA + Enzyme N6-(dihydrolipoyl)lysine <=> CoA + [Dihydrolipoyllysine-residue succinyltransferase] S-glutaryldihydrolipoyllysine (R02571, EC 2.3.1.61). Catalysed by 2-oxoglutarate dehydrogenase E2 component (dihydrolipoamide succinyltransferase): odhB (C10C_0342), pdhC_2 (C10C_0483).
- Enzyme N6-(dihydrolipoyl)lysine => Enzyme N6-(lipoyl)lysine. Enzyme N6-(dihydrolipoyl)lysine + NAD+ <=> Enzyme N6-(lipoyl)lysine + NADH + H+ (R07618, EC 1.8.1.4). Catalysed by dihydrolipoyl dehydrogenase: pdhD (C10C_0803).
